AGORA2 Rhizobium leguminosarum Vaf 108: Sulfur metabolism
Organism: Rhizobium leguminosarum Vaf 108
5 reactions and 9 genes.

1. Sulfate adenyltransferase, EC 2.7.7.4
   ATP + GTP + H2O + sulfate => 5-adenylyl sulfate(2-) + GDP + phosphate + Diphosphate  (cytosol)
   Genes: BMW22_RS14425 and BMW22_RS14420

2. sulfite reductase (NADPH2), EC 1.8.2.2
   3 H2O + Hydrogen sulfide + 3 NADP+ <=> 5 H+ + 3 NADPH + Sulfite  (cytosol)
   Genes: BMW22_RS09800 and unknown gene

3. FMN-dependent monooxygenase taurine
   Reduced FMN + O2 + Taurine => Aminoacetaldehyde + FMN + H2O + H+ + Sulfite  (cytosol)
   Genes: BMW22_RS07210 or BMW22_RS36780 or BMW22_RS28240

4. AMP,sulfite:thioredoxin-disulfide oxidoreductase(adenosine-5-phosphosulfate-forming), EC 1.8.4.10
   H2O + Phosphoadenosine phosphosulfate + Reduced thioredoxin => AMP + 2 H+ + phosphate + Sulfite + Oxidized thioredoxin  (cytosol)
   Genes: BMW22_RS14415 and BMW22_RS14415

5. Thioredoxin reductase (EC 1.8.1.9)
   H+ + NADPH + Oxidized thioredoxin <=> NADP+ + Reduced thioredoxin  (cytosol)
   Genes: BMW22_RS33640 or BMW22_RS03420

Genes: BMW22_RS14415, BMW22_RS14425, BMW22_RS14420, BMW22_RS09800, BMW22_RS07210, BMW22_RS36780, BMW22_RS28240, BMW22_RS33640, BMW22_RS03420